7,8-dihydroneopterin triphosphate biosynthesis in Dethiosulfatibacter aminovorans DSM 17477

Class: Cofactor biosynthesis. Proteins placed by automatic annotation (unreviewed entries).

Sub-pathway: 7,8-dihydroneopterin triphosphate from GTP
Step 1 of 1: GTP cyclohydrolase I (EC 3.5.4.16). Genes: folE (SAMN02745751_00226, A0A1M6AS32)
  GTP + H2O = 7,8-dihydroneopterin 3'-triphosphate + formate + H(+) [RHEA:17473]
